# Sphingolipid metabolism - Paenibacillus naphthalenovorans
KEGG pathway pnp00600
Organism: Paenibacillus naphthalenovorans (Prokaryotes > Bacteria > Bacilli > Paenibacillus)
Genes are placed on KEGG's reference pathway by orthology. The organism may not use every step.
Class: Metabolism > Lipid metabolism

Reactions:
Digalactosylceramide => Galactosylceramide. Digalactosylceramide + H2O <=> Galactosylceramide + D-Galactose (R04019, EC 3.2.1.22). Catalysed by alpha-galactosidase: IJ22_46670.
alpha-D-Galactosyl-(1->4)-beta-D-galactosyl-(1->4)-beta-D-glucosyl-(1<->1)-ceramide => Lactosylceramide. alpha-D-Galactosyl-(1->4)-beta-D-galactosyl-(1->4)-beta-D-glucosyl-(1<->1)-ceramide + H2O <=> D-Galactose + Lactosylceramide (R03618, EC 3.2.1.22). Catalysed by alpha-galactosidase: IJ22_46670.
